biotin-carboxyl carrier protein assembly

Organism: Volvox carteri
Source: VcarteriCyc enzyme list, placed on PMN pathways by enzyme name (computationally predicted pathway/genome database)

Identifier: PWY0-1264
Synonyms: BCCP assembly; [biotin-carboxyl carrier protein]
Pathway class: Generation of Precursor Metabolites and Energy
Linked pathways: acetyl-CoA -> pyruvate decarboxylation to acetyl CoA; malonyl-CoA -> fatty acid biosynthesis initiation I
Evidence in the reference record: experimental

Summary (from the reference record of this pathway):
General Background Biotin-dependent carboxylases constitute a group of enzymes with many common features in structure and mechanism. These enzymes have been identified in prokaryotic and eukaryotic organisms. Some members of this family include acetyl-CoA carboxylase, propionyl-CoA carboxylase, pyruvate decarboxylase and the Propionibacterium freudenreichii transcarboxylase [PMID 8366018]. These enzymes are involved in various metabolic reactions such as lipogenesis, gluconeogenesis, and amino acid metabolism. Another group of bioin-dependent enzymes are the decarboxylases mediating sodium transport [PMID 2896195] (for an example, see biotin-dependent malonate decarboxylase from Malonomonas rubra). The different biotin-dependent enzymes have different architectures in different organisms. For example, eukaryotic acetyl-CoA carboxylases contain three functional modules in one large polypeptide (biotin carboxylase/biotin-carboxyl-carrier protein/carboxyltransferase), eukaryotic propionyl-CoA-carboxylases and bifunctional acetyl/propionyl-CoA carboxylases of Mycobacteria are composed of a coupled biotin carboxylase/biotin-carboxyl-carrier protein polypeptide and separate carboxyltransferase proteins, while all the subunits of Escherichia coli acetyl-CoA carboxylase exist as single proteins [PMID 8102604, 7909542, 8772169]. About This Pathway The enzyme acetyl-CoA carboxylase is one of the key enzymes in the biosynthesis of fatty acids (see superpathway of fatty acid biosynthesis initiation (E. coli)). The Escherichia coli K-12 enzyme complex is composed of two catalytic units and one carrier protein, encoded by four different genes. The catalytic units are biotin carboxylase (BC), a homodimer encoded by the accC gene, and acetyl-CoA carboxylase (ACCT), an α2β2 tetramer, encoded by the accA and accD genes. The carrier protein is the biotin carboxyl carrier protein (BCCP), a homodimer encoded by the accB gene. The BCCP monomer is biotinylated by the enzyme biotin-[acetyl-CoA-carboxylase] ligase. Following dimerization of the biotinylated monomers, biotin carboxylase (BC) catalyzes the addition of CO2 to the carrier protein dimer, forming a carboxylated-biotinylated [BCCP dimer] (carboxy-BCCP). a carboxylated-biotinylated [BCCP dimer] in turn is the substrate for ACCT, which transfers the carboxy group to acetyl-CoA, resulting in the formation of malonyl-CoA and the regeneration of biotin carboxyl carrier protein (dimer). Both biotinylation and carboxylation of the carrier protein require ATP, while the last step, transfer of the carboxy group to acetyl-CoA, does not [PMID 15749055]. The pathway has been summarized by the EC reaction 6.4.1.2, as follows: ATP + acetyl-CoA + hydrogencarbonate → malonyl-CoA + ADP + phosphate + H+

Reaction steps:
1. a [biotin carboxyl-carrier protein]-L-lysine + biotin + ATP => diphosphate + AMP + a [biotin carboxyl-carrier protein]-N6-biotinyl-L-lysine + H+ (EC 6.3.4.15; BIOTINLIG-RXN)
   enzyme: biotin-[acetyl-CoA-carboxylase] ligase, encoded by Vocar.0062s0020, Vocar.0016s0241
2. 2 [biotin carboxyl-carrier protein]-N6-biotinyl-L-lysine => a [biotin carboxyl-carrier-protein dimer]-N6-biotinyl-L-lysine (RXN-7101; spontaneous)
3. a [biotin carboxyl-carrier-protein dimer]-N6-biotinyl-L-lysine + hydrogen carbonate + ATP => phosphate + a [carboxyl-carrier protein dimer]-N6-carboxybiotinyl-L-lysine + ADP + H+ (EC 6.3.4.14; BIOTIN-CARBOXYL-RXN)
   enzyme: biotin carboxylase, encoded by Vocar.0003s0267, Vocar.0043s0027
   follows step 4
4. acetyl-CoA + a [carboxyl-carrier protein dimer]-N6-carboxybiotinyl-L-lysine => malonyl-CoA + a [biotin carboxyl-carrier-protein dimer]-N6-biotinyl-L-lysine (EC 2.1.3.15; RXN0-5055)
   no enzyme is linked to this step in the database

Genes (4): Vocar.0062s0020, Vocar.0016s0241, Vocar.0003s0267, Vocar.0043s0027
